Oscillatoria_sp__PCC_6506__Oscillatoria_sp__PCC_9029_net_KBase_model (jackmeersman/ComputationalBiologyResearch): Anthocyanin biosynthesis
Organism: Kamptonema sp. PCC 6506
6 reactions and 1 gene.
The model file names no subsystems; reactions are grouped by the subsystem or pathway that their identifiers have in BiGG, VMH, KEGG or MetaCyc, so a group may be only a fragment of its pathway.

reaction | equation | compartment | EC | gene rule | PMID
hydroxycinnamoyl CoA anthocyanidin 3 5 diglucoside 5 O glucoside 6 O hydroxycinnamoyltransferase | 4-Coumaroyl-CoA + Pelargonin ⇌ CoA + Pelargonidin 3-O-beta-D-glucoside 5-O-(6-coumaroyl-beta-D-glucoside) | cytosol_0 | 2.3.1.153 | kb|g.595.peg.5168 | -
hydroxycinnamoyl CoA anthocyanidin 3 5 diglucoside 5 O glucoside 6 O hydroxycinnamoyltransferase | Caffeoyl-CoA + Cyanin ⇌ CoA + Cyanidin 3-glucoside 5-caffeoylglucoside | cytosol_0 | 2.3.1.153 | kb|g.595.peg.5168 | -
hydroxycinnamoyl CoA anthocyanidin 3 5 diglucoside 5 O glucoside 6 O hydroxycinnamoyltransferase | Caffeoyl-CoA + Delphin ⇌ CoA + Delphinidin 3-glucoside 5-caffoyl-glucoside | cytosol_0 | 2.3.1.153 | kb|g.595.peg.5168 | -
hydroxycinnamoyl CoA anthocyanidin 3 5 diglucoside 5 O glucoside 6 O hydroxycinnamoyltransferase | 4-Coumaroyl-CoA + Delphin ⇌ CoA + Delphinidin 3-O-beta-D-glucoside 5-O-(6-coumaroyl-beta-D-glucoside) | cytosol_0 | 2.3.1.153 | kb|g.595.peg.5168 | -
hydroxycinnamoyl CoA anthocyanidin 3 5 diglucoside 5 O glucoside 6 O hydroxycinnamoyltransferase | Caffeoyl-CoA + Pelargonin ⇌ CoA + Pelargonidin 3-glucoside 5-caffeoylglucoside | cytosol_0 | 2.3.1.153 | kb|g.595.peg.5168 | -
hydroxycinnamoyl CoA anthocyanidin 3 5 diglucoside 5 O glucoside 6 O hydroxycinnamoyltransferase | 4-Coumaroyl-CoA + Cyanin ⇌ CoA + Cyanidin 3-O-beta-D-glucoside 5-O-(6-coumaroyl-beta-D-glucoside) | cytosol_0 | 2.3.1.153 | kb|g.595.peg.5168 | -